Protoporphyrin-IX biosynthesis in Azoarcus indigens

Class: Porphyrin-containing compound metabolism. Proteins placed by automatic annotation (unreviewed entries).

Sub-pathway: 5-aminolevulinate from L-glutamyl-tRNA(Glu)
Step 1 of 2: glutamyl-tRNA reductase (EC 1.2.1.70). Genes: hemA (C7389_10919, A0A4R6DYB1)
  (S)-4-amino-5-oxopentanoate + tRNA(Glu) + NADP(+) = L-glutamyl-tRNA(Glu) + NADPH + H(+) [RHEA:12344]
Step 2 of 2: glutamate-1-semialdehyde 2,1-aminomutase (EC 5.4.3.8). Genes: hemL (C7389_105229, A0A4R6E7P9)
  (S)-4-amino-5-oxopentanoate = 5-aminolevulinate [RHEA:14265]

Sub-pathway: coproporphyrinogen-III from 5-aminolevulinate
Step 1 of 4: porphobilinogen synthase (EC 4.2.1.24). Genes: C7389_11977 (A0A4R6DRC2)
  2 5-aminolevulinate = porphobilinogen + 2 H2O + H(+) [RHEA:24064]
Step 2 of 4: hydroxymethylbilane synthase (EC 2.5.1.61). Genes: hemC (C7389_1095, A0A4R6DYA2)
  4 porphobilinogen + H2O = hydroxymethylbilane + 4 NH4(+) [RHEA:13185]
Step 3 of 4: uroporphyrinogen-III synthase (EC 4.2.1.75). Genes: C7389_1094 (A0A4R6DY89)
  hydroxymethylbilane = uroporphyrinogen III + H2O [RHEA:18965]
Step 4 of 4: uroporphyrinogen decarboxylase (EC 4.1.1.37). Genes: hemE (C7389_1312, A0A4V3BL28)
  uroporphyrinogen III + 4 H(+) = coproporphyrinogen III + 4 CO2 [RHEA:19865]

Sub-pathway: protoporphyrinogen-IX from coproporphyrinogen-III (AdoMet route)
Step 1 of 1: coproporphyrinogen dehydrogenase (EC 1.3.98.3). Genes: C7389_110145 (A0A4R6DXN8)
  coproporphyrinogen III + 2 S-adenosyl-L-methionine = protoporphyrinogen IX + 2 5'-deoxyadenosine + 2 L-methionine + 2 CO2 [RHEA:15425]

Sub-pathway: protoporphyrinogen-IX from coproporphyrinogen-III (O2 route)
Step 1 of 1: coproporphyrinogen oxidase (EC 1.3.3.3). Genes: hemF (C7389_1271, A0A4V3BLH0)
  coproporphyrinogen III + O2 + 2 H(+) = protoporphyrinogen IX + 2 CO2 + 2 H2O [RHEA:18257]

Sub-pathway: protoporphyrin-IX from protoporphyrinogen-IX
Step 1 of 1. Genes: C7389_105190 (A0A4R6E6H6), C7389_103250 (A0A4V3BNU4)
  protoporphyrinogen IX + 3 A = protoporphyrin IX + 3 AH2 [RHEA:62000]
